DTTP biosynthesis in Ferruginivarius sediminum

Class: Pyrimidine metabolism. Proteins placed by automatic annotation (unreviewed entries).

Member: thymidylate synthase (EC 2.1.1.45). Genes: thyA (DRB17_07775, A0A369TEN9)
  dUMP + (6R)-5,10-methylene-5,6,7,8-tetrahydrofolate = 7,8-dihydrofolate + dTMP [RHEA:12104]
